Arginine and proline metabolism in Pontibacillus yanchengensis Y32
Subsystem of EMBL GEMs Pontibacillus yanchengensis Y32, a genome-scale metabolic model of Pontibacillus yanchengensis Y32. It holds 24 reactions and 29 genes.
The model file names no subsystems; reactions are grouped by the subsystem or pathway that their identifiers have in BiGG, VMH, KEGG or MetaCyc, so a group may be only a fragment of its pathway.

1. Acetylornithine transaminase, EC 2.6.1.11
   N2-Acetyl-L-ornithine + 2-Oxoglutarate <=> N-Acetyl-L-glutamate 5-semialdehyde + L-Glutamate  (cytosol)
   Genes: WP_036821465.1

2. Glutamate 5-kinase, EC 2.7.2.11
   ATP + L-Glutamate => ADP + L-Glutamate 5-phosphate  (cytosol)
   Genes: WP_036818068.1

3. Glutamate-5-semialdehyde dehydrogenase, EC 1.2.1.41
   L-Glutamate 5-phosphate + H+ + Nicotinamide adenine dinucleotide phosphate - reduced => L-Glutamate 5-semialdehyde + Nicotinamide adenine dinucleotide phosphate + Phosphate  (cytosol)
   Genes: WP_036818067.1

4. L-glutamate 5-semialdehyde dehydratase (spontaneous)
   L-Glutamate 5-semialdehyde => 1-Pyrroline-5-carboxylate + H+ + H2O  (cytosol)
   Genes: none (spontaneous)

5. 1-pyrroline-5-carboxylate dehydrogenase, EC 1.5.1.12
   1-Pyrroline-5-carboxylate + 2 H2O + Nicotinamide adenine dinucleotide => L-Glutamate + H+ + Nicotinamide adenine dinucleotide - reduced  (cytosol)
   Genes: WP_036815511.1

6. Pyrroline-5-carboxylate reductase, EC 1.5.1.2
   1-Pyrroline-5-carboxylate + 2 H+ + Nicotinamide adenine dinucleotide phosphate - reduced => Nicotinamide adenine dinucleotide phosphate + L-Proline  (cytosol)
   Genes: WP_036818252.1 or WP_036823597.1 or WP_052111230.1

7. Pyrroline-5-carboxylate reductase(nadh), EC 1.5.99.8
   1-Pyrroline-5-carboxylate + 2 H+ + Nicotinamide adenine dinucleotide - reduced => Nicotinamide adenine dinucleotide + L-Proline  (cytosol)
   Genes: WP_036823597.1

8. Adenosylmethionine decarboxylase, EC 4.1.1.50
   S-Adenosyl-L-methionine + H+ => S-Adenosylmethioninamine + CO2  (cytosol)
   Genes: WP_036822092.1

9. Spermidine synthase, EC 2.5.1.16
   S-Adenosylmethioninamine + Putrescine => 5-Methylthioadenosine + H+ + Spermidine  (cytosol)
   Genes: WP_036815761.1 or WP_036817119.1

10. Methylthioadenosine nucleosidase, EC 3.2.2.9
   5-Methylthioadenosine + H2O => 5-Methylthio-D-ribose + Adenine  (cytosol)
   Genes: WP_036824464.1 or WP_084102961.1

11. Aminopeptidase (pro-gly)
   H2O + L-Prolinylglycine => Glycine + L-Proline  (cytosol)
   Genes: WP_036817914.1 or WP_036821144.1

12. Carbamoyl-phosphate synthase (glutamine-hydrolysing), EC 6.3.5.5
   2 ATP + L-Glutamine + H2O + Bicarbonate => 2 ADP + Carbamoyl phosphate + L-Glutamate + 2 H+ + Phosphate  (cytosol)
   Genes: (WP_036816782.1 and WP_036816788.1) or (WP_036816788.1 and WP_036823080.1) or (WP_036823080.1 and WP_036823083.1)

13. Ornithine carbamoyltransferase, EC 2.1.3.3
   Carbamoyl phosphate + Ornithine <=> L-Citrulline + H+ + Phosphate  (cytosol)
   Genes: WP_084103061.1

14. Argininosuccinate synthase, EC 6.3.4.5
   L-Aspartate + ATP + L-Citrulline => AMP + N(omega)-(L-Arginino)succinate + H+ + Diphosphate  (cytosol)
   Genes: WP_036816778.1

15. Argininosuccinate lyase, EC 4.3.2.1
   N(omega)-(L-Arginino)succinate <=> L-Arginine + Fumarate  (cytosol)
   Genes: WP_036816776.1

16. Arginine decarboxylase, EC 4.1.1.19
   L-Arginine + H+ => Agmatine + CO2  (cytosol)
   Genes: WP_036820347.1

17. Agmatinase, EC 3.5.3.11
   Agmatine + H2O => Putrescine + Urea  (cytosol)
   Genes: WP_036815760.1

18. Putrescine Transaminase, EC 2.6.1.82
   2-Oxoglutarate + Putrescine => 4-Aminobutanal + L-Glutamate  (cytosol)
   Genes: WP_036821465.1

19. Aminobutyraldehyde dehydrogenase, EC 1.2.1.3
   4-Aminobutanal + H2O + Nicotinamide adenine dinucleotide => 4-Aminobutanoate + 2 H+ + Nicotinamide adenine dinucleotide - reduced  (cytosol)
   Genes: WP_036820726.1 or WP_036821522.1

20. 4-aminobutyrate transaminase, EC 2.6.1.19
   4-Aminobutanoate + 2-Oxoglutarate => L-Glutamate + Succinic semialdehyde  (cytosol)
   Genes: WP_036821465.1

21. Succinate-semialdehyde dehydrogenase (NAD), EC 1.2.1.24
   H2O + Nicotinamide adenine dinucleotide + Succinic semialdehyde => 2 H+ + Nicotinamide adenine dinucleotide - reduced + Succinate  (cytosol)
   Genes: WP_036815082.1

22. Succinate-semialdehyde dehydrogenase (NADP), EC 1.2.1.79
   H2O + Nicotinamide adenine dinucleotide phosphate + Succinic semialdehyde => 2 H+ + Nicotinamide adenine dinucleotide phosphate - reduced + Succinate  (cytosol)
   Genes: WP_036815082.1 or WP_036817999.1

23. Ornithine cyclodeaminase, EC 4.3.1.12
   Ornithine => Ammonium + L-Proline  (cytosol)
   Genes: WP_036817694.1

24. Ornithine transaminase, EC 2.6.1.13
   2-Oxoglutarate + Ornithine => L-Glutamate + L-Glutamate 5-semialdehyde  (cytosol)
   Genes: WP_036822592.1

Genes: WP_036821465.1, WP_036820726.1, WP_036821522.1, WP_036822092.1, WP_036815760.1, WP_036817914.1, WP_036821144.1, WP_036820347.1, WP_036816776.1, WP_036816778.1, WP_036816782.1, WP_036816788.1, WP_036823080.1, WP_036823083.1, WP_036818067.1, WP_036818068.1, WP_036824464.1, WP_084102961.1, WP_084103061.1, WP_036817694.1, WP_036822592.1, WP_036815511.1, WP_036818252.1, WP_036823597.1, WP_052111230.1, WP_036815761.1, WP_036817119.1, WP_036815082.1, WP_036817999.1